Organism: Canis familiaris

Inferred computationally, by protein orthology, from the curated human pathway; names of forms and residue numbers follow that pathway's proteins.

Steps, following the curated links (steps without a link are placed after those that make their inputs):

Reaction 1: PITPNM1,2,3 exchange PI for PA
PA [plasma membrane] + PI [endoplasmic reticulum membrane] => PI [plasma membrane] + PA [endoplasmic reticulum membrane]
Catalysed by: PITPNM1,2,3 [cytosol], phosphatidylinositol transfer activity
Where:
  PA = phosphatidate(2-)
  PI = 1-phosphatidyl-1D-myo-inositol(1-)
  PITPNM1,2,3 = any of PITPNM1, PITPNM2
PMID: 26028218, 25887399, 10022914, 17377520

Reaction 2: PA is converted to CDP-DAG by CDS1
PA [endoplasmic reticulum membrane] + CTP [cytosol] => PPi [cytosol] + CDP-DAG [endoplasmic reticulum membrane]
Catalysed by: CDS1:Mg2+ [endoplasmic reticulum membrane], phosphatidate cytidylyltransferase activity (EC 2.7.7.41)
Where:
  CDP-DAG = CDP-diacylglycerol(2-)
  CDS1:Mg2+ = complex of CDS1, Mg2+
PMID: 9407135, 3718705
Follows, from another pathway: 1-acyl LPA is acylated to PA by AGPAT (LPAAT); PC is hydrolyzed to PA and choline by PLD1/2
Leads to: step 3

Reaction 3: CDP-DAG is converted to PI by CDIPT
Ins [cytosol] + CDP-DAG [endoplasmic reticulum membrane] => PI [endoplasmic reticulum membrane] + CMP [cytosol]
Catalysed by: CDIPT:Mg2+/Mn2+ [endoplasmic reticulum membrane], CDP-diacylglycerol-inositol 3-phosphatidyltransferase activity (EC 2.7.8.11)
Where:
  Ins = myo-inositol
  CMP = cytidine 5'-monophosphate(2-)
  CDIPT:Mg2+/Mn2+ = complex of CDIPT, Mg2+/Mn2+
  Mg2+/Mn2+ = any of Mg2+, Mn2+
PMID: 9407135
Leads on, in another pathway, to: PI is hydrolyzed to 1-acyl LPI by PLA2[11]; PC is exchanged with PI by PITPNB; PI is phosphorylated to PI4P by PI4KA/2B at the ER membrane; PI is hydrolyzed to 2-acyl LPI by PLA2[13]

Participating genes (4): CDIPT, CDS1, PITPNM1, PITPNM2

Pathway: Synthesis of PI
Reactome R-CFA-1483226; GO: phosphatidylinositol biosynthetic process (GO:0006661)

Part of: Glycerophospholipid biosynthesis

PMID: 9407135, 3718705